Path2Models BMID000000141467: Lipoic acid metabolism
Organism: Takifugu rubripes
5 reactions and 3 genes.
The model assigns no subsystems; reactions are grouped by the KEGG pathway of their KEGG reaction, so a group may be only a fragment of its pathway. Arrows are two-way because the pipeline did not curate directions.

reaction | equation | compartment | EC | gene rule | PMID
protein N6-(octanoyl)lysine:sulfur sulfurtransferase | 2 5'-deoxyadenosine + 2 L-methionine zwitterion + a [lipoyl-carrier protein] N6-lipoyl-L-lysine <=> 2 S-adenosyl-L-methionine + Protein N6-(octanoyl)lysine + 2 a sulfur acceptor | intracellular | 2.8.1.8 | lias | -
octanoyl-[acp]:protein N6-octanoyltransferase | apoprotein + octanoyl-[acyl-carrier protein] <=> Protein N6-(octanoyl)lysine + holo-[acyl-carrier protein] | intracellular | 2.3.1.181 | lipt2 | -
lipoyl-[acp]:protein N6-lipoyltransferase | holo-[acyl-carrier protein] + a [lipoyl-carrier protein] N6-lipoyl-L-lysine <=> Lipoyl-[acp] + apoprotein | intracellular | 2.3.1.181 | lipt2 | -
octanoyl-[acp]:sulfur sulfurtransferase | 2 5'-deoxyadenosine + 2 L-methionine zwitterion + Lipoyl-[acp] <=> 2 S-adenosyl-L-methionine + 2 a sulfur acceptor + octanoyl-[acyl-carrier protein] | intracellular | 2.8.1.8 | lias | -
R07771 | AMP + a [lipoyl-carrier protein] N6-lipoyl-L-lysine <=> lipoyl-AMP(1-) + apoprotein | intracellular | 2.7.7.63 | lipt1 | -